A KEGG organism pathway
Organism: Desulfosporosinus acidiphilus (Prokaryotes > Bacteria > Clostridia > Desulfosporosinus)
Genes are placed on KEGG's reference pathway by orthology. The organism may not use every step.

[Genes]
Desaci_4571: phosphopyruvate hydratase [K01689; EC 4.2.1.11]
Desaci_3538: polyribonucleotide nucleotidyltransferase [K00962; EC 2.7.7.8]
Desaci_3213: DNA/RNA helicase, superfamily II [K05592; EC 5.6.2.7]
Desaci_4401: DNA/RNA helicase, superfamily II [K05592; EC 5.6.2.7]
Desaci_2292: DNA/RNA helicase, superfamily II [K05592; EC 5.6.2.7]
Desaci_3511: ATP-dependent DNA helicase, RecQ-like protein [K03654; EC 5.6.2.4]
Desaci_3210: metal dependent phosphohydrolase [K18682; EC 3.1.-.-]
Desaci_3356: putative hydrolase of the metallo-beta-lactamase superfamily [K12574; EC 3.1.-.-]
Desaci_3523: hypothetical protein [K12574; EC 3.1.-.-]
Desaci_3087: 6-phosphofructokinase [K00850; EC 2.7.1.11]
Desaci_4011: chaperone protein DnaK [K04043]
Desaci_0786: chaperonin GroL [K04077; EC 5.6.1.7]
Desaci_2905: RNA-binding protein Hfq [K03666]
Desaci_4116: RNA chaperone Hfq [K03666]

Name of this pathway: RNA degradation - Desulfosporosinus acidiphilus
KEGG pathway dai03018
Class: Genetic Information Processing > Folding, sorting and degradation
